KBase model GCF_001281385.1: Valine, leucine and isoleucine biosynthesis
Organism: Candidatus Pseudothioglobus singularis PS1
8 reactions and 6 genes.
The model file names no subsystems; reactions are grouped by the subsystem or pathway that their identifiers have in BiGG, VMH, KEGG or MetaCyc, so a group may be only a fragment of its pathway.

1. acetyl-CoA:3-methyl-2-oxobutanoate C-acetyltransferase (thioester-hydrolysing, carboxymethyl-forming), EC 2.3.3.13, 4.1.3.12
   H2O + Acetyl-CoA + 3-Methyl-2-oxobutanoate -> CoA + H+ + 2-Isopropylmalate  (cytosol)
   Genes: W908_RS03560

2. 2-Isopropylmalate hydro-lyase, EC 4.2.1.33
   2-Isopropylmalate <-> H2O + 2-Isopropylmaleate  (cytosol)
   Genes: W908_RS02795 or W908_RS02800 or (W908_RS02795 and W908_RS02800)

3. 3-Isopropylmalate hydro-lyase, EC 4.2.1.33
   3-Isopropylmalate <-> H2O + 2-Isopropylmaleate  (cytosol)
   Genes: W908_RS02795 or W908_RS02800 or (W908_RS02795 and W908_RS02800)

4. (S)-2-Aceto-2-hydroxybutanoate:NADP+ oxidoreductase (isomerizing), EC 1.1.1.86, 5.4.99.3
   2-Aceto-2-hydroxybutanoate <-> (R)-3-Hydroxy-3-methyl-2-oxopentanoate  (cytosol)
   Genes: W908_RS03550

5. (R)-2,3-Dihydroxy-3-methylpentanoate:NADP+ oxidoreductase (isomerizing), EC 1.1.1.86
   NADP + 2,3-Dihydroxy-3-methylvalerate <-> NADPH + H+ + (R)-3-Hydroxy-3-methyl-2-oxopentanoate  (cytosol)
   Genes: W908_RS03550

6. 3-Isopropylmalate:NAD+ oxidoreductase, EC 1.1.1.85
   NAD + 3-Isopropylmalate <-> NADH + H+ + 2-isopropyl-3-oxosuccinate  (cytosol)
   Genes: W908_RS00695

7. (R)-2,3-Dihydroxy-3-methylpentanoate hydro-lyase, EC 4.2.1.9
   2,3-Dihydroxy-3-methylvalerate -> H2O + 3MOP  (cytosol)
   Genes: W908_RS03920

8. (R)-2,3-Dihydroxy-3-methylbutanoate:NADP+ oxidoreductase (isomerizing), EC 1.1.1.86
   NADP + 2,3-Dihydroxy-isovalerate <-> NADPH + H+ + 2-Oxo-3-hydroxyisovalerate  (cytosol)
   Genes: W908_RS03550

Genes: W908_RS03560, W908_RS03550, W908_RS02795, W908_RS02800, W908_RS00695, W908_RS03920